Organism: Blastococcus saxobsidens DD2. Proteins placed by automatic annotation (unreviewed entries).

Other members. Genes: rmlD (BLASA_4116, H6RKX7)

Pathway: dTDP-L-rhamnose biosynthesis (carbohydrate biosynthesis) in Blastococcus saxobsidens DD2.
